2025884.3 (emmamglass/ProbioticsAndWomensHealth): Exchange and demand reactions
Organism: Aggregatibacter kilianii
47 reactions.

Boundary reactions, extracellular, both ways: Fe2+; L-Phenylalanine; Phosphate; BIOT; Riboflavin; PAN; Cl-; Nitrite; L-Histidine; Trithionate; K+; Inosine; L-Valine; Deoxyuridine; Na+; Nitrate; L-Proline; Citrulline; Folate; Pyridoxol; Nicotinamide; L-Leucine; Thiamin; Mn2+; L-Tyrosine; L-Methionine; Ca2+; Co2+; Mg; L-Tryptophan; H2O; H+; Ubiquinol-8; L-Alanine; L-Arginine; L-Asparagine; L-Aspartate; L-Cysteine; L-Glutamine; L-Glutamate; Glycine; L-Isoleucine; L-Lysine; L-Serine; L-Threonine; D-Glucose.

Boundary reactions, cytosol, leaves the system: Biomass.